Glycerol degradation via glycerol kinase pathway in Salmo salar

Class: Polyol metabolism. Proteins placed by automatic annotation (unreviewed entries).

Other members. Genes: GLPK3 (C0HAS4), glpk3 (A0A1S2X7E0), LOC106575784 (A0A1S3MXP3), LOC106586902 (A0A1S3PR11), gk5 (A0A1S3QYK3)
